One subsystem of EMBL GEMs Nostoc piscinale CENA21, a genome-scale metabolic model of Nostoc piscinale CENA21: 61 reactions and 53 genes.
The model file names no subsystems; reactions are grouped by the subsystem or pathway that their identifiers have in BiGG, VMH, KEGG or MetaCyc, so a group may be only a fragment of its pathway.

reaction | equation | compartment | EC | gene rule | PMID
Adenylate kinase | AMP + ATP ⇌ 2 ADP | cytosol | 2.7.4.3 | WP_062291703.1 | -
Adenylate cyclase | ATP → CAMP + Diphosphate | cytosol | 4.6.1.1 | WP_062292224.1 or WP_062295234.1 or WP_062295624.1 or WP_062296443.1 or WP_083468731.1 | -
3',5'-cyclic-nucleotide phosphodiesterase | CAMP + H2O → AMP + H+ | cytosol | 3.1.4.53 | WP_062298310.1 or WP_062298374.1 | -
ADPribose diphosphatase | ADPribose + H2O → AMP + 2 H+ + Alpha-D-Ribose 5-phosphate | cytosol | 3.6.1.13 | WP_062288361.1 or WP_062291782.1 or WP_062295422.1 or WP_062298188.1 | -
Adenine phosphoribosyltransferase | Adenine + 5-Phospho-alpha-D-ribose 1-diphosphate → AMP + Diphosphate | cytosol | 2.4.2.8 | WP_062297378.1 | -
ATP amine hydrolysis (spontaneous) | ATP + H+ + H2O → ITP + Ammonium | cytosol | 3.5.4.18 | none (spontaneous) | -
Nucleoside-triphosphatase (ITP) | H2O + ITP → H+ + IDP + Phosphate | cytosol | 3.6.1.5 | WP_062294822.1 or WP_062296828.1 | -
Nucleoside triphosphate pyrophosphorylase (itp) | H2O + ITP → H+ + IMP + Diphosphate | cytosol | 3.6.1.8 | WP_062287792.1 | -
Cytosine deaminase | Cytosine + H+ + H2O → Ammonium + Uracil | cytosol | 3.5.4.1 | WP_062294239.1 or WP_062298597.1 | -
Pyrimidine-nucleoside phosphorylase (uracil) | Phosphate + Uridine ⇌ Alpha-D-Ribose 1-phosphate + Uracil | cytosol | 2.4.2.3 | WP_062288556.1 | -
Uracil phosphoribosyltransferase | 5-Phospho-alpha-D-ribose 1-diphosphate + Uracil → Diphosphate + UMP | cytosol | 2.4.2.9 | WP_062287117.1 or WP_062296408.1 or WP_062298112.1 | -
UMP kinase | ATP + UMP ⇌ ADP + UDP | cytosol | 2.7.4.4 | WP_062287355.1 or WP_062297013.1 | -
Cytidylate kinase (CMP) | ATP + CMP ⇌ ADP + CDP | cytosol | 2.7.4.25 | WP_062287355.1 or WP_062297013.1 | -
Nucleoside-diphosphate kinase (ATP:CDP) | ATP + CDP ⇌ ADP + CTP | cytosol | 2.7.4.6 | WP_062286928.1 | -
Nucleoside-triphosphatase (CTP) | CTP + H2O → CDP + H+ + Phosphate | cytosol | 3.6.1.5 | WP_062294822.1 or WP_062296828.1 | -
Pyruvate kinase(4) | CDP + H+ + Phosphoenolpyruvate → CTP + Pyruvate | cytosol | 2.7.1.40 | WP_062294923.1 | -
Nucleoside triphosphate pyrophosphorylase (ctp) | CTP + H2O → CMP + H+ + Diphosphate | cytosol | 3.6.1.8 | WP_062294875.1 | -
Ribonucleoside-diphosphate reductase (CDP) | CDP + Reduced thioredoxin → DCDP + H2O + Oxidized thioredoxin | cytosol | 1.17.4.1 | WP_062290684.1 | -
Cytidylate kinase (dCMP) | ATP + DCMP ⇌ ADP + DCDP | cytosol | 2.7.4.25 | WP_062297013.1 | -
Nucleoside-diphosphate kinase (ATP:dCDP) | ATP + DCDP ⇌ ADP + DCTP | cytosol | 2.7.4.6 | WP_062286928.1 | -
DCTP deaminase | DCTP + H+ + H2O → DUTP + Ammonium | cytosol | 3.5.4.13 | WP_062293337.1 | -
Nucleoside-diphosphate kinase (ATP:dUDP) | ATP + DUDP ⇌ ADP + DUTP | cytosol | 2.7.4.6 | WP_062286928.1 | -
Deoxyadenylate kinase | ATP + DAMP ⇌ ADP + DADP | cytosol | 2.7.4.3 | WP_062291703.1 or WP_062295082.1 | -
Nucleoside-diphosphate kinase (ATP:dADP) | ATP + DADP ⇌ ADP + DATP | cytosol | 2.7.4.6 | WP_062286928.1 | -
Diguanylate cyclase | 2 GTP → 2 Diphosphate + Cyclic diguanosine monophosphate | cytosol | - | WP_062288229.1 or WP_062289731.1 or WP_062292091.1 or WP_062295269.1 or WP_062295277.1 or WP_062295712.1 or WP_062296100.1 or WP_062296401.1 or WP_062296589.1 or WP_062297756.1 | -
GTP amine hydrolysis (spontaneous) | GTP + H+ + H2O → Ammonium + XTP | cytosol | - | none (spontaneous) | -
Nucleoside triphosphate pyrophosphorylase (xtp) | H2O + XTP → H+ + Diphosphate + Xanthosine 5'-phosphate | cytosol | 3.6.1.66 | WP_062287792.1 | -
Guanylate cyclase | GTP → 3',5'-Cyclic GMP + Diphosphate | cytosol | 4.6.1.2 | WP_062292224.1 | -
3',5'-cyclic-nucleotide phosphodiesterase | 3',5'-Cyclic GMP + H2O → GMP + H+ | cytosol | 3.1.4.35 | WP_062298310.1 | -
Guanylate kinase (GMP:ATP) | ATP + GMP ⇌ ADP + GDP | cytosol | 2.7.4.8 | WP_062296700.1 | -
Linear diguanylate phosphodiesterase | H2O + 5-Phosphoguanylyl(3->5)guanosine → 2 GMP + H+ | cytosol | - | - | -
Nucleoside-diphosphate kinase (ATP:GDP) | ATP + GDP ⇌ ADP + GTP | cytosol | 2.7.4.6 | WP_062286928.1 | -
Nucleoside-diphosphate kinase (ATP:UDP) | ATP + UDP ⇌ ADP + UTP | cytosol | 2.7.4.6 | WP_062286928.1 | -
Nucleoside triphosphate pyrophosphorylase (utp) | H2O + UTP → H+ + Diphosphate + UMP | cytosol | 3.6.1.8 | WP_062294875.1 | -
Nicotinate-nucleotide adenylyltransferase | ATP + H+ + Nicotinate D-ribonucleotide ⇌ Deamino-NAD+ + Diphosphate | cytosol | 2.7.7.18 | WP_062288359.1 or WP_062290017.1 | -
5'-nucleotidase (CMP) | CMP + H2O → Cytidine + Phosphate | cytosol | 3.1.3.91 | WP_062293624.1 or WP_062296051.1 | -
5'-nucleotidase (AMP) | AMP + H2O → Adenosine + Phosphate | cytosol | 3.1.3.5 | WP_062293624.1 or WP_062296051.1 | -
Adenosine deaminase | Adenosine + H+ + H2O → Inosine + Ammonium | cytosol | 3.5.4.4 | WP_062294606.1 | -
Inosine hydrolase | H2O + Inosine → Hypoxanthine + D-Ribose | cytosol | 3.2.2.8 | WP_062294238.1 | -
Hypoxanthine dehydrogenase | H2O + Hypoxanthine + NAD+ → H+ + NADH + Xanthine | cytosol | 1.17.1.4 | WP_041457394.1 | -
Xanthine dehydrogenase | H2O + NAD+ + Xanthine → H+ + NADH + Urate | cytosol | 1.17.1.4 | WP_041457394.1 | -
Xanthine phosphoribosyltransferase | 5-Phospho-alpha-D-ribose 1-diphosphate + Xanthine → Diphosphate + Xanthosine 5'-phosphate | cytosol | 2.4.2.8 | WP_062297615.1 | -
Hypoxanthine phosphoribosyltransferase (Hypoxanthine) | Hypoxanthine + 5-Phospho-alpha-D-ribose 1-diphosphate → IMP + Diphosphate | cytosol | 2.4.2.8 | WP_062297615.1 | -
Nucleoside-triphosphatase (GTP) | GTP + H2O → GDP + H+ + Phosphate | cytosol | 3.6.5.6 | WP_062294822.1 or WP_062296828.1 | -
Nucleoside triphosphate pyrophosphorylase (gtp) | GTP + H2O → GMP + H+ + Diphosphate | cytosol | 3.6.1.8 | WP_062294875.1 or WP_062298359.1 | -
Pyruvate kinase(2) | H+ + Phosphoenolpyruvate + UDP → Pyruvate + UTP | cytosol | 2.7.1.40 | WP_062294923.1 | -
Pyruvate kinase(3) | GDP + H+ + Phosphoenolpyruvate → GTP + Pyruvate | cytosol | 2.7.1.40 | WP_062294923.1 | -
Ribonucleoside-diphosphate reductase (ADP) | ADP + Reduced thioredoxin → DADP + H2O + Oxidized thioredoxin | cytosol | 1.17.4.1 | WP_062290684.1 | -
Ribonucleoside-diphosphate reductase (GDP) | GDP + Reduced thioredoxin → DGDP + H2O + Oxidized thioredoxin | cytosol | 1.17.4.1 | WP_062290684.1 | -
Nucleoside-diphosphate kinase (ATP:dGDP) | ATP + DGDP ⇌ ADP + DGTP | cytosol | 2.7.4.6 | WP_062286928.1 | -
Nucleoside triphosphate pyrophosphorylase (dgtp) | DGTP + H2O → DGMP + H+ + Diphosphate | cytosol | 3.6.1.19 | WP_062298359.1 | -
5'-nucleotidase (dGMP) | DGMP + H2O → Deoxyguanosine + Phosphate | cytosol | 3.1.3.89 | - | -
Purine-nucleoside phosphorylase (Deoxyguanosine) | Deoxyguanosine + Phosphate ⇌ 2-Deoxy-D-ribose 1-phosphate + Guanine | cytosol | 2.4.2.4 | - | -
Guanine deaminase | Guanine + H+ + H2O → Ammonium + Xanthine | cytosol | 3.5.4.3 | WP_062298105.1 | -
Guanine phosphoribosyltransferase | Guanine + 5-Phospho-alpha-D-ribose 1-diphosphate → GMP + Diphosphate | cytosol | 2.4.2.8 | WP_062297615.1 | -
Ribonucleoside-diphosphate reductase (UDP) | Reduced thioredoxin + UDP → DUDP + H2O + Oxidized thioredoxin | cytosol | 1.17.4.1 | WP_062290684.1 | -
Uridylate kinase (dUMP) | ATP + DUMP ⇌ ADP + DUDP | cytosol | 2.7.4.9 | - | -
Thymidylate synthase | DUMP + 5,10-Methylenetetrahydrofolate → 7,8-Dihydrofolate + DTMP | cytosol | 2.1.1.45 | WP_062297305.1 | -
DTMP kinase | ATP + DTMP ⇌ ADP + DTDP | cytosol | 2.7.4.9 | WP_062295032.1 | -
Nucleoside-diphosphate kinase (ATP:dTDP) | ATP + DTDP ⇌ ADP + DTTP | cytosol | 2.7.4.6 | WP_062286928.1 | -
Xanthosine hydrolase | H2O + Xanthosine → D-Ribose + Xanthine | cytosol | 3.2.2.1 | WP_062294238.1 | -

Genes: WP_062294606.1, WP_062291703.1, WP_062292224.1, WP_062295234.1, WP_062295624.1, WP_062296443.1, WP_083468731.1, WP_062288361.1, WP_062291782.1, WP_062295422.1, WP_062298188.1, WP_062297378.1, WP_062294239.1, WP_062298597.1, WP_062287355.1, WP_062297013.1, WP_062295082.1, WP_062293337.1, WP_062288229.1, WP_062289731.1, WP_062292091.1, WP_062295269.1, WP_062295277.1, WP_062295712.1, WP_062296100.1, WP_062296401.1, WP_062296589.1, WP_062297756.1, WP_062295032.1, WP_062296700.1, WP_062298105.1, WP_062297615.1, WP_041457394.1, WP_062294238.1, WP_062286928.1, WP_062288359.1, WP_062290017.1, WP_062293624.1, WP_062296051.1, WP_062294822.1, WP_062296828.1, WP_062298359.1, WP_062287792.1, WP_062294875.1, WP_062298310.1, WP_062298374.1, WP_062294923.1, WP_062288556.1, WP_062290684.1, WP_062297305.1, WP_062287117.1, WP_062296408.1, WP_062298112.1

Subsystem: Nucleotide Salvage Pathway